MapMan bin: Protein biosynthesis > organelle machinery > translation elongation
Species: Setaria italica
Database: MapMan bin assignment (PLAZA 5.0)
Identifier: 17.7.4
Parent bin: Protein biosynthesis > organelle machinery
Child terms with annotated genes: Protein biosynthesis > organelle machinery > translation elongation > elongation factor (EF-Tu) (2); Protein biosynthesis > organelle machinery > translation elongation > elongation factor (EF-Ts) (3); Protein biosynthesis > organelle machinery > translation elongation > elongation factor (EF-G) (2); Protein biosynthesis > organelle machinery > translation elongation > elongation factor (EF-P) (3)

Protein biosynthesis > organelle machinery > translation elongation > elongation factor (EF-Tu) (2):
Seita.1G218300, Seita.9G009200

Protein biosynthesis > organelle machinery > translation elongation > elongation factor (EF-Ts) (3):
- Seita.6G117100
- Seita.3G342900
- Seita.5G259400

Protein biosynthesis > organelle machinery > translation elongation > elongation factor (EF-G) (2):
- Seita.7G182600
- Seita.4G153200

Protein biosynthesis > organelle machinery > translation elongation > elongation factor (EF-P) (3):
Seita.8G013200, Seita.9G046600, Seita.7G301700
